Protein homeostasis > autophagy > phagophore expansion > ATG8-phosphatidylethanolamine conjugation system > ubiquitin-fold protein (ATG8)
Spirodela polyrhiza, MapMan bin assignment (PLAZA 5.0)

Identifier: 19.3.3.4.1
Parent bin: Protein homeostasis > autophagy > phagophore expansion > ATG8-phosphatidylethanolamine conjugation system

Genes assigned to this bin (4):
Spipo16G0012000 Spipo8G0009400 Spipo1G0080000 Spipo6G0030700
